# Protein export - Aquella oligotrophica
KEGG pathway nba03060
Organism: Aquella oligotrophica (Prokaryotes > Bacteria > Betaproteobacteria > Aquella)
Projected from a reference pathway through KEGG orthologs, so not all of it need apply to this organism.
Class: Genetic Information Processing > Folding, sorting and degradation

Genes
  CUN60_11195: preprotein translocase subunit SecY [K03076]
  secE (CUN60_02030): preprotein translocase subunit SecE [K03073]
  CUN60_03375: preprotein translocase subunit SecG [K03075]
  secD (CUN60_09530): protein translocase subunit SecD [K03072]
  secF (CUN60_09525): protein translocase subunit SecF [K03074]
  yajC (CUN60_09535): preprotein translocase subunit YajC [K03210]
  CUN60_05625: membrane protein insertase YidC [K03217]
  CUN60_10730: preprotein translocase subunit SecA [K03070; EC 7.4.2.8]
  CUN60_02555: protein-export chaperone SecB [K03071]
  CUN60_12060: signal recognition particle protein [K03106; EC 3.6.5.4]
  CUN60_06770: signal recognition particle-docking protein FtsY [K03110]
  CUN60_04435: twin-arginine translocase subunit TatA [K03116]
  tatB (CUN60_04430): twin-arginine translocase subunit TatB [K03117]
  tatC (CUN60_04425): twin-arginine translocase subunit TatC [K03118]
  lepB (CUN60_07625): signal peptidase I [K03100; EC 3.4.21.89]
  CUN60_12070: signal peptidase II [K03101; EC 3.4.23.36]
